A KEGG organism pathway
Organism: Pseudomonas rhizosphaerae (Prokaryotes > Bacteria > other Gammaproteobacteria > Pseudomonas)
Genes are placed on KEGG's reference pathway by orthology. The organism may not use every step.

## Reactions
  L-Methionine => S-Adenosyl-L-methionine. Orthophosphate + Diphosphate + S-Adenosyl-L-methionine <=> ATP + L-Methionine + H2O (R00177, EC 2.5.1.6). Catalysed by S-adenosylmethionine synthetase: LT40_17605.
  cis-beta-D-Glucosyl-2-hydroxycinnamate => cis-2-Hydroxycinnamate. cis-beta-D-Glucosyl-2-hydroxycinnamate + H2O <=> cis-2-Hydroxycinnamate + D-Glucose (R04998, EC 3.2.1.21). Catalysed by beta-glucosidase: LT40_04485, LT40_10725.
  3-Dehydroshikimate => 3,5-Dehydroshikimate. 3-Dehydroshikimate + NADP+ <=> 3,5-Dehydroshikimate + NADPH + H+ (R12885, EC 1.1.1.25). Catalysed by shikimate dehydrogenase: LT40_02840, aroE (LT40_16200).

This pathway is Biosynthesis of various plant secondary metabolites - Pseudomonas rhizosphaerae.
KEGG pathway prh00999
Class: Metabolism > Biosynthesis of other secondary metabolites
